Organism: Mycolicibacterium bacteremicum. Proteins placed by automatic annotation (unreviewed entries).

Sub-pathway: CoA from (R)-pantothenate
Step 1 of 5: pantothenate kinase (EC 2.7.1.33). Genes: coaA (BST17_17185, A0A1W9YV13), coaX (BST17_13315, A0A1W9YX85)
  (R)-pantothenate + ATP = (R)-4'-phosphopantothenate + ADP + H(+) [RHEA:16373]
Step 3 of 5: phosphopantothenoylcysteine decarboxylase (EC 4.1.1.36); phosphopantothenate--cysteine ligase (CTP) (EC 6.3.2.5). Genes: coaBC (BST17_17900, A0A1W9YUM4)
  N-[(R)-4-phosphopantothenoyl]-L-cysteine + H(+) = (R)-4'-phosphopantetheine + CO2 [RHEA:16793]
  (R)-4'-phosphopantothenate + L-cysteine + CTP = N-[(R)-4-phosphopantothenoyl]-L-cysteine + CMP + diphosphate + H(+) [RHEA:19397]
Step 4 of 5: pantetheine-phosphate adenylyltransferase (EC 2.7.7.3). Genes: coaD (BST17_07270, A0A1W9Z074)
  (R)-4'-phosphopantetheine + ATP + H(+) = 3'-dephospho-CoA + diphosphate [RHEA:19801]
Step 5 of 5: dephospho-CoA kinase (EC 2.7.1.24). Genes: coaE (BST17_22425, A0A1W9YRR1)
  3'-dephospho-CoA + ATP = ADP + CoA + H(+) [RHEA:18245]

Pathway: coenzyme A biosynthesis (cofactor biosynthesis) in Mycolicibacterium bacteremicum.
